A KEGG organism pathway
Organism: Thiomicrolovo sulfuroxydans (Prokaryotes > Bacteria > Campylobacterota > Thiomicrolovo)
The steps and any description are KEGG's general ones. This genome's genes are matched to them by orthology.
Only part of this genome's gene assignments is listed here.

Genes
  mraY (LOH54_02290): (GenBank) phospho-N-acetylmuramoyl-pentapeptide-transferase [K01000; EC 2.7.8.13]
  LOH54_03190: alanine racemase [K01775; EC 5.1.1.1]
  LOH54_04425: D-alanine--D-alanine ligase [K01921; EC 6.3.2.4]
  LOH54_04435: UDP-N-acetylmuramoyl-tripeptide--D-alanyl-D-alanine ligase [K01929; EC 6.3.2.10]
  murG (LOH54_02165): (GenBank) undecaprenyldiphospho-muramoylpentapeptide beta-N-acetylglucosaminyltransferase [K02563; EC 2.4.1.227]
  LOH54_05015: M15 family metallopeptidase [K08641; EC 3.4.13.22]

Name of this pathway: Vancomycin resistance - Thiomicrolovo sulfuroxydans
KEGG pathway tsul01502
Class: Human Diseases > Drug resistance: antimicrobial
